Anaplerotic Reactions in Thermanaerothrix daxensis GNS 1
Subsystem of EMBL GEMs Thermanaerothrix daxensis GNS 1, a genome-scale metabolic model of Thermanaerothrix daxensis GNS 1. It holds 3 reactions and 3 genes.
The model file names no subsystems; reactions are grouped by the subsystem or pathway that their identifiers have in BiGG, VMH, KEGG or MetaCyc, so a group may be only a fragment of its pathway.

- H2O + Diphosphate → H+ + 2 Phosphate in the cytosol. Inorganic diphosphatase (EC 3.6.1.1), encoded by WP_054520763.1 or WP_083461732.1.
- H2O + Inorganic triphosphate → H+ + Phosphate + Diphosphate in the cytosol. Inorganic triphosphatase (EC 3.6.1.25), encoded by WP_054520763.1 or WP_083461732.1.
- ATP + Oxaloacetate → ADP + CO2 + Phosphoenolpyruvate in the cytosol. Phosphoenolpyruvate carboxykinase (EC 4.1.1.49), encoded by WP_054521719.1.

Genes: WP_054520763.1, WP_083461732.1, WP_054521719.1